Glycolysis in Kluyveromyces marxianus
Subsystem of Kluyveromyces_marxianus (Yeast-Species-GEMs, models), a genome-scale metabolic model of Kluyveromyces marxianus. It holds 70 reactions and 54 genes.

1. 3-methyl-2-oxobutanoate decarboxylase (r_0062), EC 4.1.1.-, 4.1.1.1, 4.1.1.43, 4.1.1.74
   3-methyl-2-oxobutanoate + H+ -> CO2 + isobutyraldehyde  (cytoplasm)
   Genes: PDC6 or PDC1 or PDC5

2. aldehyde dehydrogenase (isobutyl alcohol, NAD) (r_0182), EC 1.1.1.-, 1.1.1.1, 1.1.1.284
   H+ + isobutyraldehyde + NADH -> isobutanol + NAD  (cytoplasm)
   Genes: ADH5 or SFA1 or ADH1

3. aldehyde dehydrogenase (isobutyl alcohol, NADP) (r_0184), EC 1.1.1.2
   H+ + isobutyraldehyde + NADPH -> isobutanol + NADP(+)  (cytoplasm)
   Genes: ADH7 or ADH6

4. aldehyde dehydrogenase (acetaldehyde, NADP) (r_0173), EC 1.2.1.4
   acetaldehyde + H2O + NADP(+) -> acetate + 2 H+ + NADPH  (cytoplasm)
   Genes: ALD6

5. acetyl-CoA synthetase (r_0112), EC 6.2.1.1
   acetate + ATP + CoA -> acetyl-CoA + AMP + diphosphate  (cytoplasm)
   Genes: ACS1 or ACS2

6. aldehyde dehydrogenase (indole-3-acetaldehyde, NADP) (r_0177), EC 1.2.1.4
   H2O + indol-3-ylacetaldehyde + NADP(+) -> 2 H+ + indole-3-acetate + NADPH  (cytoplasm)
   Genes: ALD6

7. 3-methyl-2-oxopentanoate decarboxylase (r_0064), EC 4.1.1.-, 4.1.1.1, 4.1.1.43, 4.1.1.74
   (S)-3-methyl-2-oxopentanoate + H+ -> 2-methylbutanal + CO2  (cytoplasm)
   Genes: THI3 or PDC6 or PDC1 or PDC5

8. aldehyde dehydrogenase (2-methylbutanol, NAD) (r_0166), EC 1.1.1.-, 1.1.1.1, 1.1.1.284
   2-methylbutanal + H+ + NADH -> 2-methylbutanol + NAD  (cytoplasm)
   Genes: ADH5 or SFA1 or ADH1

9. aldehyde dehydrogenase (2-methylbutanol, NADP) (r_0168), EC 1.1.1.-, 1.1.1.2
   2-methylbutanal + H+ + NADPH -> 2-methylbutanol + NADP(+)  (cytoplasm)
   Genes: ADH7 or YPR1 or ADH6

10. 4-methyl-2-oxopentanoate decarboxylase (r_0072), EC 4.1.1.-
   4-methyl-2-oxopentanoate + H+ -> 3-methylbutanal + CO2  (cytoplasm)
   Genes: THI3

11. aldehyde dehydrogenase (isoamyl alcohol, NAD) (r_0179), EC 1.1.1.-, 1.1.1.1, 1.1.1.284
   3-methylbutanal + H+ + NADH -> isoamylol + NAD  (cytoplasm)
   Genes: ADH5 or SFA1 or ADH1

12. aldehyde dehydrogenase (isoamyl alcohol, NADP) (r_0181), EC 1.1.1.2
   3-methylbutanal + H+ + NADPH -> isoamylol + NADP(+)  (cytoplasm)
   Genes: ADH7 or ADH6

13. acetyl-CoA synthetase nuclear (r_0114), EC 6.2.1.1
   acetate + ATP + CoA -> acetyl-CoA + AMP + diphosphate  (nucleus)
   Genes: ACS2

14. mitochondrial alcohol dehydrogenase (r_0165), EC 1.1.1.1
   acetaldehyde + H+ + NADH -> ethanol + NAD  (mitochondrion)
   Genes: ADH3

15. aldehyde dehydrogenase (2-methylbutanol, NAD) (r_0167), EC 1.1.1.1
   2-methylbutanal + H+ + NADH -> 2-methylbutanol + NAD  (mitochondrion)
   Genes: ADH3

16. aldehyde dehydrogenase (2-phenylethanol, NAD) (r_0169), EC 1.1.1.-, 1.1.1.1, 1.1.1.284
   H+ + NADH + phenylacetaldehyde -> 2-phenylethanol + NAD  (cytoplasm)
   Genes: ADH5 or SFA1 or ADH1

17. aldehyde dehydrogenase (2-phenylethanol, NAD) (r_0170), EC 1.1.1.1
   H+ + NADH + phenylacetaldehyde -> 2-phenylethanol + NAD  (mitochondrion)
   Genes: ADH3

18. aldehyde dehydrogenase (2-phenylethanol, NADP) (r_0171), EC 1.1.1.2
   H+ + NADPH + phenylacetaldehyde -> 2-phenylethanol + NADP(+)  (cytoplasm)
   Genes: ADH7 or ADH6

19. aldehyde dehydrogenase (3-aminopropanal, NAD) (r_0172), EC 1.2.1.3
   3-aminopropanal + H2O + NAD -> beta-alanine + 2 H+ + NADH  (cytoplasm)
   Genes: HFD1 or ALD3 or ALD2

20. aldehyde dehydrogenase (acetylaldehyde, NAD) (r_0174), EC 1.2.1.5
   acetaldehyde + H2O + NAD -> acetate + 2 H+ + NADH  (mitochondrion)
   Genes: ALD4

21. acetyl-CoA synthetase (r_0113), EC 6.2.1.1
   acetate + ATP + CoA -> acetyl-CoA + AMP + diphosphate  (mitochondrion)
   Genes: ACS1

22. aldehyde dehydrogenase (acetylaldehyde, NADP) (r_0175), EC 1.2.1.5
   acetaldehyde + H2O + NADP(+) -> acetate + 2 H+ + NADPH  (mitochondrion)
   Genes: ALD5 or ALD4

23. aldehyde dehydrogenase (indole-3-acetaldehyde, NAD) (r_0176), EC 1.2.1.5
   H2O + indol-3-ylacetaldehyde + NAD -> 2 H+ + indole-3-acetate + NADH  (mitochondrion)
   Genes: ALD4

24. aldehyde dehydrogenase (indole-3-acetaldehyde, NADP) (r_0178), EC 1.2.1.5
   H2O + indol-3-ylacetaldehyde + NADP(+) -> 2 H+ + indole-3-acetate + NADPH  (mitochondrion)
   Genes: ALD5 or ALD4

25. aldehyde dehydrogenase (isoamyl alcohol, NAD) (r_0180), EC 1.1.1.1
   3-methylbutanal + H+ + NADH -> isoamylol + NAD  (mitochondrion)
   Genes: ADH3

26. aldehyde dehydrogenase (isobutyl alcohol, NAD) (r_0183), EC 1.1.1.1
   H+ + isobutyraldehyde + NADH -> isobutanol + NAD  (mitochondrion)
   Genes: ADH3

27. aldehyde dehydrogenase (phenylacetaldehyde, NAD) (r_0185), EC 1.2.1.3
   H2O + NAD + phenylacetaldehyde -> 2 H+ + NADH + phenylacetic acid  (cytoplasm)
   Genes: ALD3 or ALD2

28. aldehyde dehydrogenase (tryptophol, NAD) (r_0187), EC 1.1.1.1
   H+ + indol-3-ylacetaldehyde + NADH -> NAD + tryptophol  (mitochondrion)
   Genes: ADH3

29. Aminobutyraldehyde dehydrogenase (r_0201), EC 1.2.1.5
   4-aminobutanal + H2O + NAD -> gamma-aminobutyrate + 2 H+ + NADH  (mitochondrion)
   Genes: ALD4

30. D-fructose 1-phosphate D-glyceraldehyde-3-phosphate-lyase (r_0322), EC 4.1.2.13
   D-fructose 1-phosphate <-> D-glyceraldehyde + dihydroxyacetone phosphate  (cytoplasm)
   Genes: FBA1

31. fructose-bisphosphate aldolase (r_0450), EC 4.1.2.13
   D-fructose 1,6-bisphosphate <-> dihydroxyacetone phosphate + glyceraldehyde 3-phosphate  (cytoplasm)
   Genes: FBA1

32. sedoheptulose 1,7-bisphosphate D-glyceraldehyde-3-phosphate-lyase (r_0990), EC 4.1.2.13
   sedoheptulose 1,7-bisphosphate <-> D-erythrose 4-phosphate + dihydroxyacetone phosphate  (cytoplasm)
   Genes: FBA1

33. triose-phosphate isomerase (r_1054), EC 5.3.1.1
   dihydroxyacetone phosphate <-> glyceraldehyde 3-phosphate  (cytoplasm)
   Genes: TPI1

34. glyceraldehyde-3-phosphate dehydrogenase (r_0486), EC 1.2.1.12
   glyceraldehyde 3-phosphate + NAD + phosphate <-> 1,3-bisphospho-D-glycerate + H+ + NADH  (cytoplasm)
   Genes: TDH3 or TDH1 or TDH2

35. diphosphoglyceromutase (r_0356), EC 5.4.2.11
   1,3-bisphospho-D-glycerate <-> 2,3-bisphospho-D-glyceric acid + H+  (cytoplasm)
   Genes: GPM1

36. phosphoglycerate kinase (r_0892), EC 2.7.2.3
   1,3-bisphospho-D-glycerate + ADP <-> 3-phosphonato-D-glycerate(3-) + ATP  (cytoplasm)
   Genes: PGK1

37. phosphoglycerate mutase (r_0893), EC 5.4.2.11
   3-phosphonato-D-glycerate(3-) <-> 2-phospho-D-glyceric acid  (cytoplasm)
   Genes: YOR283W or GPM1

38. enolase (r_0366), EC 4.2.1.11
   2-phospho-D-glyceric acid <-> H2O + phosphoenolpyruvate  (cytoplasm)
   Genes: ERR2 or ENO1 or ENO2 or ERR3 or ERR1

39. pyruvate kinase (r_0962), EC 2.7.1.40
   ADP + H+ + phosphoenolpyruvate -> ATP + pyruvate  (cytoplasm)
   Genes: CDC19 or PYK2

40. pyruvate decarboxylase (r_0959), EC 4.1.1.-, 4.1.1.1, 4.1.1.43, 4.1.1.74
   H+ + pyruvate -> acetaldehyde + CO2  (cytoplasm)
   Genes: PDC6 or PDC1 or PDC5

41. acetaldehyde condensation (r_0095), EC 4.1.1.-, 4.1.1.1, 4.1.1.43, 4.1.1.74
   2 acetaldehyde -> (R)-acetoin  (cytoplasm)
   Genes: PDC6 or PDC1 or PDC5

42. pyruvate decarboxylase (acetoin-forming) (r_0960), EC 4.1.1.-, 4.1.1.1, 4.1.1.43, 4.1.1.74
   acetaldehyde + H+ + pyruvate -> (R)-acetoin + CO2  (cytoplasm)
   Genes: PDC6 or PDC1 or PDC5

43. alcohol dehydrogenase, (acetaldehyde to ethanol) (r_2115), EC 1.1.1.1
   acetaldehyde + H+ + NADH -> ethanol + NAD  (cytoplasm)
   Genes: ADH5 or ADH1

44. alcohol dehydrogenase (ethanol to acetaldehyde) (r_0163), EC 1.1.1.1
   ethanol + NAD -> acetaldehyde + H+ + NADH  (cytoplasm)
   Genes: ADH2

45. acetaldehyde dehydrogenase (r_2116), EC 1.2.1.3
   acetaldehyde + H2O + NAD -> acetate + H+ + NADH  (cytoplasm)
   Genes: HFD1 or ALD2 or ALD5 or ALD4

46. formaldehyde dehydrogenase (r_0443), EC 1.1.1.-, 1.1.1.1, 1.1.1.284
   formaldehyde + glutathione + NAD -> H+ + NADH + S-formylglutathione  (cytoplasm)
   Genes: SFA1

47. glycine cleavage system (r_0501), EC 1.4.4.2, 1.8.1.4, 2.1.2.10
   L-glycine + NAD + THF -> 5,10-methylenetetrahydrofolate + ammonium + CO2 + NADH  (mitochondrion)
   Genes: GCV3 and GCV1 and LPD1 and GCV2

48. hexokinase (D-fructose:ATP) (r_0533), EC 2.7.1.1
   ATP + D-fructose -> ADP + D-fructose 6-phosphate + H+  (cytoplasm)
   Genes: HXK1 or HXK2

49. glucose-6-phosphate isomerase (r_0467), EC 5.3.1.9
   D-glucose 6-phosphate <-> D-fructose 6-phosphate  (cytoplasm)
   Genes: PGI1

50. phosphofructokinase (r_0886), EC 2.7.1.11
   ATP + D-fructose 6-phosphate -> ADP + D-fructose 1,6-bisphosphate + H+  (cytoplasm)
   Genes: PFK2 or (PFK1 and PFK2)

51. fructose-bisphosphatase (r_0449), EC 3.1.3.11
   D-fructose 1,6-bisphosphate + H2O -> D-fructose 6-phosphate + phosphate  (cytoplasm)
   Genes: FBP1

52. hexokinase (D-glucose:ATP) (r_0534), EC 2.7.1.1, 2.7.1.2
   ATP + D-glucose -> ADP + D-glucose 6-phosphate + H+  (cytoplasm)
   Genes: GLK1 or HXK1 or HXK2

53. phosphoglucomutase (r_0888), EC 5.4.2.2
   D-glucose 6-phosphate <-> D-glucose 1-phosphate  (cytoplasm)
   Genes: PGM2 or PGM1

54. hexokinase (D-mannose:ATP) (r_0535), EC 2.7.1.1
   ATP + D-mannose -> ADP + D-mannose 6-phosphate + H+  (cytoplasm)
   Genes: HXK1 or HXK2

55. indole-3-pyruvate decarboxylase (r_0567), EC 4.1.1.-, 4.1.1.1, 4.1.1.43, 4.1.1.74
   H+ + indole-3-pyruvate -> CO2 + indol-3-ylacetaldehyde  (cytoplasm)
   Genes: PDC6 or PDC1 or PDC5

56. aldehyde dehydrogenase (tryptophol, NAD) (r_0186), EC 1.1.1.-, 1.1.1.1, 1.1.1.284
   H+ + indol-3-ylacetaldehyde + NADH -> NAD + tryptophol  (cytoplasm)
   Genes: ADH5 or SFA1 or ADH1

57. phosphoenolpyruvate carboxykinase (r_0884), EC 4.1.1.49
   ATP + oxaloacetate -> ADP + CO2 + phosphoenolpyruvate  (cytoplasm)
   Genes: PCK1

58. phosphopentomutase (r_0907), EC 5.4.2.2, 5.4.2.7
   alpha-D-ribose 1-phosphate(2-) <-> ribose-5-phosphate  (cytoplasm)
   Genes: PGM1 or PGM2 or PRM15

59. tetrahydrofolate aminomethyltransferase (r_1030), EC 1.4.4.2, 1.8.1.4, 2.1.2.10
   5,10-methenyl-THF + H2O -> 5-formyltetrahydrofolic acid + H+  (mitochondrion)
   Genes: GCV3 and GCV1 and LPD1 and GCV2

60. UDPglucose 4-epimerase (r_1070), EC 5.1.3.2, 5.1.3.3
   UDP-D-glucose <-> UDP-D-galactose  (cytoplasm)
   Genes: GAL10

61. glycine-cleavage complex (lipoamide) (r_0504), EC 1.4.4.2, 1.8.1.4, 2.1.2.10
   H+ + L-glycine + lipoamide -> CO2 + S(8)-aminomethyldihydrolipoamide  (mitochondrion)
   Genes: GCV3 and GCV1 and LPD1 and GCV2

62. glycine-cleavage system (lipoamide) (r_0509), EC 1.4.4.2, 1.8.1.4, 2.1.2.10
   S(8)-aminomethyldihydrolipoamide + THF -> 5,10-methylenetetrahydrofolate + ammonium + dihydrolipoamide  (mitochondrion)
   Genes: GCV3 and GCV1 and LPD1 and GCV2

63. glycine-cleavage complex (lipoamide) (r_0505), EC 1.2.4.2, 1.4.4.2, 1.8.1.4, 2.1.2.10, 2.3.1.61
   dihydrolipoamide + NAD -> H+ + lipoamide + NADH  (mitochondrion)
   Genes: (GCV3 and GCV1 and LPD1 and GCV2) or (KGD2 and LPD1 and KGD1)

64. oxoglutarate dehydrogenase (lipoamide) (r_0832), EC 1.2.4.2, 1.8.1.4, 2.3.1.61
   2-oxoglutarate + H+ + lipoamide -> CO2 + S(8)-succinyldihydrolipoamide  (mitochondrion)
   Genes: KGD2 and LPD1 and KGD1

65. oxoglutarate dehydrogenase (dihydrolipoamide S-succinyltransferase) (r_0831), EC 1.2.4.2, 1.8.1.4, 2.3.1.61
   CoA + S(8)-succinyldihydrolipoamide -> dihydrolipoamide + succinyl-CoA  (mitochondrion)
   Genes: KGD2 and LPD1 and KGD1

66. glycine-cleavage complex (lipoylprotein) (r_0506), EC 1.4.4.2, 1.8.1.4, 2.1.2.10
   H+ + L-glycine + lipoylprotein -> CO2 + S(8)-aminomethyldihydrolipoylprotein  (mitochondrion)
   Genes: GCV3 and GCV1 and LPD1 and GCV2

67. glycine-cleavage complex (lipoylprotein) (r_0507), EC 1.4.4.2, 1.8.1.4, 2.1.2.10
   S(8)-aminomethyldihydrolipoylprotein + THF -> 5,10-methylenetetrahydrofolate + ammonium + dihydrolipoylprotein  (mitochondrion)
   Genes: GCV3 and GCV1 and LPD1 and GCV2

68. glycine-cleavage complex (lipoylprotein) (r_0508), EC 1.4.4.2, 1.8.1.4, 2.1.2.10
   dihydrolipoylprotein + NAD -> H+ + lipoylprotein + NADH  (mitochondrion)
   Genes: GCV3 and GCV1 and LPD1 and GCV2

69. phosphofructokinase (s7p) (r_0887), EC 2.7.1.11
   ATP + sedoheptulose 7-phosphate -> ADP + H+ + sedoheptulose 1,7-bisphosphate  (cytoplasm)
   Genes: PFK2 or (PFK1 and PFK2)

70. sedoheptulose bisphosphatase (r_2126), EC 3.1.3.37
   sedoheptulose 1,7-bisphosphate -> phosphate + sedoheptulose 7-phosphate  (cytoplasm)
   Genes: SHB17